Nitrogen metabolism - Phaethon lepturus (White-tailed tropicbird)
KEGG pathway plet00910
Organism: Phaethon lepturus (White-tailed tropicbird) (Eukaryotes > Animals > Birds > other Neoaves)
Projected from a reference pathway through KEGG orthologs, so not all of it need apply to this organism.
Class: Metabolism > Energy metabolism

The biological process of the nitrogen cycle is a complex interplay among different microorganisms catalyzing different reactions, where nitrogen is found in various oxidation states ranging from +5 in nitrate to -3 in ammonia. The core nitrogen cycle involves four reduction pathways and two oxidation pathways. Nitrogen fixation is the process of reducing atmospheric molecular nitrogen to ammonia, a biologically useful reduced form incorporated into amino acids and other vital compounds. The ability of fixing atmospheric nitrogen by the nitrogenase enzyme complex is present in restricted prokaryotes (diazotrophs). The other reduction pathways are assimilatory nitrate reduction and dissimilatory nitrate reduction both for conversion to ammonia, and denitrification. Denitrification is a respiration in which nitrate or nitrite is reduced as a terminal electron acceptor under low oxygen or anoxic conditions, producing gaseous nitrogen compounds (N2, NO and N2O) to the atmosphere. The two oxidation pathways are nitrification and anaerobic ammonium oxidation (anammox). Nitrification is the oxidation of ammonia (NH3) with oxygen into nitrite followed by the oxidation of nitrite into nitrate. The first step is performed by ammonia-oxidizing microorganisms (e.g., Nitrosomonas and Nitrosococcus) and the second step by nitrite-oxidizing microorganisms (e.g., Nitrobacter). Anammox is a biochemical process of oxidizing ammonium (NH4+) into dinitrogen gas (N2) using nitrite as an electron acceptor. It occurs in the anammoxosome, a membrane bound compartment inside the cytoplasm, of anammox bacteria (e.g., Planctomycetes).

Reactions
- Ammonia => Carbamoyl phosphate. 2 ATP + Ammonia + CO2 + H2O <=> 2 ADP + Orthophosphate + Carbamoyl phosphate (R00149, EC 6.3.4.16). Catalysed by carbamoyl-phosphate synthase (ammonia): CPS1 (104627545).
- Ammonia => L-Glutamine. ATP + L-Glutamate + Ammonia <=> ADP + Orthophosphate + L-Glutamine (R00253, EC 6.3.1.2). Catalysed by glutamine synthetase: 104614660, GLUL (104624570).
- L-Glutamate <=> Ammonia. L-Glutamate + NAD+ + H2O <=> 2-Oxoglutarate + Ammonia + NADH + H+ (R00243, EC 1.4.1.3). Catalysed by glutamate dehydrogenase (NAD(P)+): 104613656, 104614901.
- L-Glutamate <=> Ammonia. L-Glutamate + NADP+ + H2O <=> 2-Oxoglutarate + Ammonia + NADPH + H+ (R00248, EC 1.4.1.3). Catalysed by glutamate dehydrogenase (NAD(P)+): 104613656, 104614901.
- CO2 => HCO3-. HCO3- + H+ <=> CO2 + H2O (R10092, EC 4.2.1.1). Catalysed by carbonic anhydrase: 104623761, 104623905, CA7 (104616982), CA3 (104626675), 104622016, 104622176, CA13 (104628790), CA12 (104624558), CA8 (104624777); carbonic anhydrase 2: CA2 (104617071); carbonic anhydrase 4: CA4 (104614743).
